# Cytoskeleton organisation > microtubular network > microtubule Tubulin heterodimer formation > gamma-Tubulin Ring Complex (gamma-TuRC) > component GCP6

Organism: Oryza sativa Japonica Group
Source: MapMan bin assignment (MapMan store resource 541)

Genes assigned to this bin (1):
- LOC4336693 (uncharacterized LOC4336693)

Identifier: 20.1.2.1.6
Parent bin: Cytoskeleton organisation > microtubular network > microtubule Tubulin heterodimer formation > gamma-Tubulin Ring Complex (gamma-TuRC)
